D-alanine biosynthesis in Amycolatopsis vancoresmycina DSM 44592

Class: Amino-acid biosynthesis. Proteins placed by automatic annotation (unreviewed entries).

Sub-pathway: D-alanine from L-alanine
Step 1 of 1: alanine racemase (EC 5.1.1.1). Genes: alr (H480_37035, R1HYW2)
  L-alanine = D-alanine [RHEA:20249]
